Organism: Arabidopsis lyrata
Source: PlantRegMap
Method: promoter motif matches that lie in conserved elements or pass the FunTFBS conservation filter

Targets with a functional binding site (FunTFBS) (43):
484810, 486463, 482901, 485729, 485244, 475696, 321803, 353319, 485205, 494707, 484021, 332329, 485242, 906916, 485240, 937568, 497051, 471195, 494763, 327250, 928039, 472641, 937458, 901222, 483815,
489585, 931629, 945741, 315187, 926713, 497314, 477747, 950941, 938438, 937305, 481961, 484547, 483239, 473383, 477567, 489509, 922273, 924910

Targets with a motif in a conserved element (259):
493537 482729 344080 904265 489336 912699 918552 351649 474677 343234 478064 941770 907079 471923 349241 921261 922300 487456 928750 486397 479525 921126 491580 951415 493573
483101 487766 471422 357601 482809 495070 950270 475390 486294 471794 934902 910344 494550 330245 488515 496513 495533 937036 924173 941201 948358 941538 928124 477973 495739
491390 358942 932255 486700 489050 494310 474038 333274 488708 319376 490805 487778 483491 944964 480507 495433 922229 934549 927555 942357 941626 354208 900167 901715 928586
320067 321055 931869 359026 472412 950897 492972 484689 481208 496271 488855 950423 918566 944559 938506 487432 921722 324883 344851 479387 488253 921758 488087 935190 926113
495305 940980 483663 911943 493092 919693 923403 928879 490313 492427 488825 491055 478066 926796 494350 906175 947029 481566 944970 476288 479893 903316 920739 488878 909961
944510 477591 947182 488074 942358 950184 926953 939735 935712 315469 935295 473094 483829 909785 471522 940786 482098 331241 938226 947013 489848 935665 482818 477819 942941
488280 487097 471298 495100 478067 944951 484876 493188 926783 933555 477600 480112 949125 337025 496533 944085 946421 486311 472157 491951 338031 476544 486312 930999 895377
475147 944295 488435 477563 923232 931413 480365 483969 321237 351658 487770 488830 935291 919111 928513 907950 906268 941040 939208 471638 942771 347231 476761 355334 888563
487277 942040 482690 488161 497379 490626 340799 482810 477565 485912 494319 477537 472481 896392 482208 470748 938208 495448 496706 481465 482477 495631 321182 920007 488180
938344 496535 927821 477947 935175 927471 890380 477656 903586 914217 923657 923318 477942 477938 494419 473781 931623 479217 485891 344116 497209 326467 924673 926066 888546
491252 949937 495172 473197 893998 481207 923788 475110 920029

Regulon: 951000 targets
